Glycerophospholipid metabolism in Arcobacter marinus SH 4D Col1
Subsystem of EMBL GEMs Arcobacter marinus SH 4D Col1, a genome-scale metabolic model of Arcobacter marinus SH 4D Col1. It holds 150 reactions and 11 genes.
The model file names no subsystems; reactions are grouped by the subsystem or pathway that their identifiers have in BiGG, VMH, KEGG or MetaCyc, so a group may be only a fragment of its pathway.

- 2-Acyl-sn-glycero-3-phosphoethanolamine (n-C12:0) + ATP + Dodecanoate (n-C12:0) -> AMP + Phosphatidylethanolamine (didodecanoyl, n-C12:0) + Diphosphate in the cytosol. 2-acyl-glycerophospho-ethanolamine acyltransferase (n-C12:0), encoded by WP_079577707.1.
- 2-Acyl-sn-glycero-3-phosphoethanolamine (n-C14:0) + ATP + Tetradecanoate (n-C14:0) -> AMP + Phosphatidylethanolamine (ditetradecanoyl, n-C14:0) + Diphosphate in the cytosol. 2-acyl-glycerophospho-ethanolamine acyltransferase (n-C14:0), encoded by WP_079577707.1.
- 2-Acyl-sn-glycero-3-phosphoethanolamine (n-C16:0) + ATP + Hexadecanoate (n-C16:0) -> AMP + Phosphatidylethanolamine (dihexadecanoyl, n-C16:0) + Diphosphate in the cytosol. 2-acyl-glycerophospho-ethanolamine acyltransferase (n-C16:0) (EC 2.3.1.40), encoded by WP_079577707.1.
- 2-Acyl-sn-glycero-3-phosphoethanolamine (n-C16:1) + ATP + Hexadecenoate (n-C16:1) -> AMP + Phosphatidylethanolamine (dihexadec-9enoyl, n-C16:1) + Diphosphate in the cytosol. 2-acyl-glycerophospho-ethanolamine acyltransferase (n-C16:1), encoded by WP_079577707.1.
- 2-Acyl-sn-glycero-3-phosphoethanolamine (n-C18:0) + ATP + Octadecanoate (n-C18:0) -> AMP + Phosphatidylethanolamine (dioctadecanoyl, n-C18:0) + Diphosphate in the cytosol. 2-acyl-glycerophospho-ethanolamine acyltransferase (n-C18:0) (EC 2.3.1.40), encoded by WP_079577707.1.
- 2-Acyl-sn-glycero-3-phosphoethanolamine (n-C18:1) + ATP + Octadecenoate (n-C18:1) -> AMP + Phosphatidylethanolamine (dioctadec-11-enoyl, n-C18:1) + Diphosphate in the cytosol. 2-acyl-glycerophospho-ethanolamine acyltransferase (n-C18:1), encoded by WP_079577707.1.
- 2-Acyl-sn-glycero-3-phosphoglycerol (n-C12:0) + ATP + Dodecanoate (n-C12:0) -> AMP + Phosphatidylglycerol (didodecanoyl, n-C12:0) + Diphosphate in the cytosol. 2-acyl-glycerophospho-glycerol acyltransferase (n-C12:0), encoded by WP_079577707.1.
- 2-Acyl-sn-glycero-3-phosphoglycerol (n-C14:0) + ATP + Tetradecanoate (n-C14:0) -> AMP + Phosphatidylglycerol (ditetradecanoyl, n-C14:0) + Diphosphate in the cytosol. 2-acyl-glycerophospho-glycerol acyltransferase (n-C14:0), encoded by WP_079577707.1.
- 2-Acyl-sn-glycero-3-phosphoglycerol (n-C16:0) + ATP + Hexadecanoate (n-C16:0) -> AMP + Phosphatidylglycerol (dihexadecanoyl, n-C16:0) + Diphosphate in the cytosol. 2-acyl-glycerophospho-glycerol acyltransferase (n-C16:0), encoded by WP_079577707.1.
- 2-Acyl-sn-glycero-3-phosphoglycerol (n-C16:1) + ATP + Hexadecenoate (n-C16:1) -> AMP + Phosphatidylglycerol (dihexadec-9-enoyl, n-C16:1) + Diphosphate in the cytosol. 2-acyl-glycerophospho-glycerol acyltransferase (n-C16:1), encoded by WP_079577707.1.
- 2-Acyl-sn-glycero-3-phosphoglycerol (n-C18:0) + ATP + Octadecanoate (n-C18:0) -> AMP + Phosphatidylglycerol (dioctadecanoyl, n-C18:0) + Diphosphate in the cytosol. 2-acyl-glycerophospho-glycerol acyltransferase (n-C18:0), encoded by WP_079577707.1.
- 2-Acyl-sn-glycero-3-phosphoglycerol (n-C18:1) + ATP + Octadecenoate (n-C18:1) -> AMP + Phosphatidylglycerol (dioctadec-11-enoyl, n-C18:1) + Diphosphate in the cytosol. 2-acyl-glycerophospho-glycerol acyltransferase (n-C18:1), encoded by WP_079577707.1.
- Dodecanoyl-ACP (n-C12:0ACP) + H+ + Phosphate -> Acyl carrier protein + Dodecanoly-phosphate (n-C12:0) in the cytosol. Acyl-(acyl carrier protein):phosphate acyltransferase (C12:0), encoded by WP_079577992.1.
- Dodecanoly-phosphate (n-C12:0) + Glycerol 3-phosphate -> 1-dodecanoyl-sn-glycerol 3-phosphate + H+ + Phosphate in the cytosol. Acyl-phosphate:glycerol-3-phosphate acyltransferase (C12:0), encoded by WP_079580031.1.
- 1-dodecanoyl-sn-glycerol 3-phosphate + Dodecanoyl-ACP (n-C12:0ACP) -> Acyl carrier protein + 1,2-didodecanoyl-sn-glycerol 3-phosphate in the cytosol. 1-tetradecanoyl-sn-glycerol 3-phosphate O-acyltransferase (n-C12:0) (EC 2.3.1.51), encoded by WP_079580206.1.
- CTP + H+ + 1,2-didodecanoyl-sn-glycerol 3-phosphate -> CDP-1,2-didodecanoylglycerol + Diphosphate in the cytosol. CDP-diacylglycerol synthetase (n-C12:0) (EC 2.7.7.41), encoded by WP_079580028.1.
- CDP-1,2-didodecanoylglycerol + Glycerol 3-phosphate -> CMP + H+ + Phosphatidylglycerophosphate (didodecanoyl, n-C12:0) in the cytosol. Phosphatidylglycerol synthase (n-C12:0) (EC 2.7.8.5), no gene assigned.
- CDP-1,2-didodecanoylglycerol + L-Serine -> CMP + H+ + Phosphatidylserine (didodecanoyl, n-C12:0) in the cytosol. Phosphatidylserine syntase (n-C12:0) (EC 2.7.8.8), no gene assigned.
- H+ + Phosphatidylserine (didodecanoyl, n-C12:0) -> CO2 + Phosphatidylethanolamine (didodecanoyl, n-C12:0) in the cytosol. Phosphatidylserine decarboxylase (n-C12:0) (EC 4.1.1.65), no gene assigned.
- H2O + 1,2-didodecanoyl-sn-glycerol 3-phosphate -> 1,2-Diacyl-sn-glycerol (didodecanoyl, n-C12:0) + Phosphate in the cytosol. Phosphatidate phosphatase (n-C12:0), no gene assigned.
- 1,2-Diacyl-sn-glycerol (didodecanoyl, n-C12:0) + ATP -> ADP + H+ + 1,2-didodecanoyl-sn-glycerol 3-phosphate in the cytosol. Diacylglycerol kinase (n-C12:0), encoded by WP_079578536.1 or WP_079580098.1.
- H+ + Myristoyl-ACP (n-C14:0ACP) + Phosphate -> Acyl carrier protein + Tetradecanoyl-phosphate (n-C14:0) in the cytosol. Acyl-(acyl carrier protein):phosphate acyltransferase (C14:0), encoded by WP_079577992.1.
- Glycerol 3-phosphate + Tetradecanoyl-phosphate (n-C14:0) -> 1-tetradecanoyl-sn-glycerol 3-phosphate + H+ + Phosphate in the cytosol. Acyl-phosphate:glycerol-3-phosphate acyltransferase (C14:0), encoded by WP_079580031.1.
- 1-tetradecanoyl-sn-glycerol 3-phosphate + Myristoyl-ACP (n-C14:0ACP) -> Acyl carrier protein + 1,2-ditetradecanoyl-sn-glycerol 3-phosphate in the cytosol. 1-tetradecanoyl-sn-glycerol 3-phosphate O-acyltransferase (n-C14:0) (EC 2.3.1.51), encoded by WP_079580206.1.
- CTP + H+ + 1,2-ditetradecanoyl-sn-glycerol 3-phosphate -> CDP-1,2-ditetradecanoylglycerol + Diphosphate in the cytosol. CDP-diacylglycerol synthetase (n-C14:0) (EC 2.7.7.41), encoded by WP_079580028.1.
- CDP-1,2-ditetradecanoylglycerol + Glycerol 3-phosphate -> CMP + H+ + Phosphatidylglycerophosphate (ditetradecanoyl, n-C14:0) in the cytosol. Phosphatidylglycerol synthase (n-C14:0), no gene assigned.
- CDP-1,2-ditetradecanoylglycerol + L-Serine -> CMP + H+ + Phosphatidylserine (ditetradecanoyl, n-C14:0) in the cytosol. Phosphatidylserine syntase (n-C14:0), no gene assigned.
- H+ + Phosphatidylserine (ditetradecanoyl, n-C14:0) -> CO2 + Phosphatidylethanolamine (ditetradecanoyl, n-C14:0) in the cytosol. Phosphatidylserine decarboxylase (n-C14:0), no gene assigned.
- H2O + 1,2-ditetradecanoyl-sn-glycerol 3-phosphate -> 1,2-Diacyl-sn-glycerol (ditetradecanoyl, n-C14:0) + Phosphate in the cytosol. Phosphatidate phosphatase (n-C14:0), no gene assigned.
- 1,2-Diacyl-sn-glycerol (ditetradecanoyl, n-C14:0) + ATP -> ADP + H+ + 1,2-ditetradecanoyl-sn-glycerol 3-phosphate in the cytosol. Diacylglycerol kinase (n-C14:0), encoded by WP_079578536.1 or WP_079580098.1.
- H+ + Phosphate + Cis-tetradec-7-enoyl-[acyl-carrier protein] (n-C14:1) -> Acyl carrier protein + Tetradecanoyl-phosphate (n-C14:1) in the cytosol. Acyl-(acyl carrier protein):phosphate acyltransferase (C14:1), encoded by WP_079577992.1.
- Glycerol 3-phosphate + Tetradecanoyl-phosphate (n-C14:1) -> 1-tetradec-7-enoyl-sn-glycerol 3-phosphate + H+ + Phosphate in the cytosol. Acyl-phosphate:glycerol-3-phosphate acyltransferase (C14:1), encoded by WP_079580031.1.
- 1-tetradec-7-enoyl-sn-glycerol 3-phosphate + Cis-tetradec-7-enoyl-[acyl-carrier protein] (n-C14:1) -> Acyl carrier protein + 1,2-ditetradec-7-enoyl-sn-glycerol 3-phosphate in the cytosol. 1-tetradec-7-enoyl-sn-glycerol 3-phosphate O-acyltransferase (n-C14:1) (EC 2.3.1.51), no gene assigned.
- CTP + H+ + 1,2-ditetradec-7-enoyl-sn-glycerol 3-phosphate -> CDP-1,2-ditetradec-7-enoylglycerol + Diphosphate in the cytosol. CDP-diacylglycerol synthetase (n-C14:1) (EC 2.7.7.41), no gene assigned.
- CDP-1,2-ditetradec-7-enoylglycerol + Glycerol 3-phosphate -> CMP + H+ + Phosphatidylglycerophosphate (ditetradec-7-enoyl, n-C14:1) in the cytosol. Phosphatidylglycerol synthase (n-C14:1), no gene assigned.
- CDP-1,2-ditetradec-7-enoylglycerol + L-Serine -> CMP + H+ + Phosphatidylserine (ditetradec-7-enoyl, n-C14:1) in the cytosol. Phosphatidylserine syntase (n-C14:1), no gene assigned.
- H+ + Phosphatidylserine (ditetradec-7-enoyl, n-C14:1) -> CO2 + Phosphatidylethanolamine (ditetradec-7-enoyl, n-C14:1) in the cytosol. Phosphatidylserine decarboxylase (n-C14:1), no gene assigned.
- H2O + 1,2-ditetradec-7-enoyl-sn-glycerol 3-phosphate -> 1,2-Diacyl-sn-glycerol (ditetradec-7-enoyl, n-C14:1) + Phosphate in the cytosol. Phosphatidate phosphatase (n-C14:1), no gene assigned.
- 1,2-Diacyl-sn-glycerol (ditetradec-7-enoyl, n-C14:1) + ATP -> ADP + H+ + 1,2-ditetradec-7-enoyl-sn-glycerol 3-phosphate in the cytosol. Diacylglycerol kinase (n-C14:1), encoded by WP_079578536.1 or WP_079580098.1.
- H2O + Tetradecanoyl-phosphate (n-C14:1) -> 2 H+ + Phosphate + Tetradecenoate (n-C14:1) in the cytosol. Acylphosphatase (C14:1), no gene assigned.
- 2-Acyl-sn-glycero-3-phosphoethanolamine (n-C14:1) + ATP + Tetradecenoate (n-C14:1) -> AMP + Phosphatidylethanolamine (ditetradec-7-enoyl, n-C14:1) + Diphosphate in the cytosol. 2-acyl-glycerophospho-ethanolamine acyltransferase (n-C14:1), encoded by WP_079577707.1.
- 2-Acyl-sn-glycero-3-phosphoglycerol (n-C14:1) + ATP + Tetradecenoate (n-C14:1) -> AMP + Phosphatidylglycerol (ditetradec-7-enoyl, n-C14:1) + Diphosphate in the cytosol. 2-acyl-glycerophospho-glycerol acyltransferase (n-C14:1), encoded by WP_079577707.1.
- H+ + Palmitoyl-ACP (n-C16:0ACP) + Phosphate -> Acyl carrier protein + Hexadecanoyl-phosphate (n-C16:0) in the cytosol. Acyl-(acyl carrier protein):phosphate acyltransferase (C16:0), encoded by WP_079577992.1.
- Glycerol 3-phosphate + Hexadecanoyl-phosphate (n-C16:0) -> 1-hexadecanoyl-sn-glycerol 3-phosphate + H+ + Phosphate in the cytosol. Acyl-phosphate:glycerol-3-phosphate acyltransferase (C16:0), encoded by WP_079580031.1.
- 1-hexadecanoyl-sn-glycerol 3-phosphate + Palmitoyl-ACP (n-C16:0ACP) -> Acyl carrier protein + 1,2-dihexadecanoyl-sn-glycerol 3-phosphate in the cytosol. 1-hexadecanoyl-sn-glycerol 3-phosphate O-acyltransferase (n-C16:0) (EC 2.3.1.51), encoded by WP_079580206.1.
- CTP + H+ + 1,2-dihexadecanoyl-sn-glycerol 3-phosphate -> CDP-1,2-dihexadecanoylglycerol + Diphosphate in the cytosol. CDP-diacylglycerol synthetase (n-C16:0) (EC 2.7.7.41), encoded by WP_079580028.1.
- CDP-1,2-dihexadecanoylglycerol + Myo-Inositol -> CMP + H+ + Phosphatidyl 1D myo inositol in the cytosol. CDPPT160, no gene assigned.
- CDP-1,2-dihexadecanoylglycerol + Glycerol 3-phosphate -> CMP + H+ + Phosphatidylglycerophosphate (dihexadecanoyl, n-C16:0) in the cytosol. Phosphatidylglycerol synthase (n-C16:0) (EC 2.7.8.5), no gene assigned.
- CDP-1,2-dihexadecanoylglycerol + L-Serine -> CMP + H+ + Phosphatidylserine (dihexadecanoyl, n-C16:0) in the cytosol. Phosphatidylserine syntase (n-C16:0) (EC 2.7.8.8), no gene assigned.
- H+ + Phosphatidylserine (dihexadecanoyl, n-C16:0) -> CO2 + Phosphatidylethanolamine (dihexadecanoyl, n-C16:0) in the cytosol. Phosphatidylserine decarboxylase (n-C16:0) (EC 4.1.1.65), no gene assigned.
- H+ + Cis-hexadec-9-enoyl-[acyl-carrier protein] (n-C16:1) + Phosphate -> Acyl carrier protein + Hexadecanoyl-phosphate (n-C16:1) in the cytosol. Acyl-(acyl carrier protein):phosphate acyltransferase (C16:1), encoded by WP_079577992.1.
- Glycerol 3-phosphate + Hexadecanoyl-phosphate (n-C16:1) -> 1-hexadec-9-enoyl-sn-glycerol 3-phosphate + H+ + Phosphate in the cytosol. Acyl-phosphate:glycerol-3-phosphate acyltransferase (C16:1), encoded by WP_079580031.1.
- 1-hexadec-9-enoyl-sn-glycerol 3-phosphate + Cis-hexadec-9-enoyl-[acyl-carrier protein] (n-C16:1) -> Acyl carrier protein + 1,2-dihexadec-9-enoyl-sn-glycerol 3-phosphate in the cytosol. 1-hexadec-7-enoyl-sn-glycerol 3-phosphate O-acyltransferase (n-C16:1) (EC 2.3.1.51), encoded by WP_079580206.1.
- CTP + H+ + 1,2-dihexadec-9-enoyl-sn-glycerol 3-phosphate -> CDP-1,2-dihexadec-9-enoylglycerol + Diphosphate in the cytosol. CDP-diacylglycerol synthetase (n-C16:1) (EC 2.7.7.41), encoded by WP_079580028.1.
- CDP-1,2-dihexadec-9-enoylglycerol + Glycerol 3-phosphate -> CMP + H+ + Phosphatidylglycerophosphate (dihexadec-9-enoyl, n-C16:1) in the cytosol. Phosphatidylglycerol synthase (n-C16:1) (EC 2.7.8.5), no gene assigned.
- CDP-1,2-dihexadec-9-enoylglycerol + L-Serine -> CMP + H+ + Phosphatidylserine (dihexadec-9-enoyl, n-C16:1) in the cytosol. Phosphatidylserine syntase (n-C16:1) (EC 2.7.8.8), no gene assigned.
- H+ + Phosphatidylserine (dihexadec-9-enoyl, n-C16:1) -> CO2 + Phosphatidylethanolamine (dihexadec-9enoyl, n-C16:1) in the cytosol. Phosphatidylserine decarboxylase (n-C16:1) (EC 4.1.1.65), no gene assigned.
- H2O + 1,2-dihexadec-9-enoyl-sn-glycerol 3-phosphate -> 1,2-Diacyl-sn-glycerol (dihexadec-9-enoyl, n-C16:1) + Phosphate in the cytosol. Phosphatidate phosphatase (n-C16:1), no gene assigned.
- 1,2-Diacyl-sn-glycerol (dihexadec-9-enoyl, n-C16:1) + ATP -> ADP + H+ + 1,2-dihexadec-9-enoyl-sn-glycerol 3-phosphate in the cytosol. Diacylglycerol kinase (n-C16:1), encoded by WP_079578536.1 or WP_079580098.1.
- H+ + Octadecanoyl-ACP (n-C18:0ACP) + Phosphate -> Acyl carrier protein + Octadecanoyl-phosphate (n-C18:0) in the cytosol. Acyl-(acyl carrier protein):phosphate acyltransferase (C18:0), encoded by WP_079577992.1.
- Glycerol 3-phosphate + Octadecanoyl-phosphate (n-C18:0) -> 1-octadecanoyl-sn-glycerol 3-phosphate + H+ + Phosphate in the cytosol. Acyl-phosphate:glycerol-3-phosphate acyltransferase (C18:0), encoded by WP_079580031.1.
- 1-octadecanoyl-sn-glycerol 3-phosphate + Octadecanoyl-ACP (n-C18:0ACP) -> Acyl carrier protein + 1,2-dioctadecanoyl-sn-glycerol 3-phosphate in the cytosol. 1-octadecanoyl-sn-glycerol 3-phosphate O-acyltransferase (n-C18:0) (EC 2.3.1.51), encoded by WP_079580206.1.
- CTP + H+ + 1,2-dioctadecanoyl-sn-glycerol 3-phosphate -> CDP-1,2-dioctadecanoylglycerol + Diphosphate in the cytosol. CDP-diacylglycerol synthetase (n-C18:0) (EC 2.7.7.41), encoded by WP_079580028.1.
- CDP-1,2-dioctadecanoylglycerol + Glycerol 3-phosphate -> CMP + H+ + Phosphatidylglycerophosphate (dioctadecanoyl, n-C18:0) in the cytosol. Phosphatidylglycerol synthase (n-C18:0) (EC 2.7.8.5), no gene assigned.
- CDP-1,2-dioctadecanoylglycerol + L-Serine -> CMP + H+ + Phosphatidylserine (dioctadecanoyl, n-C18:0) in the cytosol. Phosphatidylserine syntase (n-C18:0) (EC 2.7.8.8), no gene assigned.
- H+ + Phosphatidylserine (dioctadecanoyl, n-C18:0) -> CO2 + Phosphatidylethanolamine (dioctadecanoyl, n-C18:0) in the cytosol. Phosphatidylserine decarboxylase (n-C18:0) (EC 4.1.1.65), no gene assigned.
- H2O + 1,2-dioctadecanoyl-sn-glycerol 3-phosphate -> 1,2-Diacyl-sn-glycerol (dioctadecanoyl, n-C18:0) + Phosphate in the cytosol. Phosphatidate phosphatase (n-C18:0), no gene assigned.
- 1,2-Diacyl-sn-glycerol (dioctadecanoyl, n-C18:0) + ATP -> ADP + H+ + 1,2-dioctadecanoyl-sn-glycerol 3-phosphate in the cytosol. Diacylglycerol kinase (n-C18:0), encoded by WP_079578536.1 or WP_079580098.1.
- H+ + Cis-octadec-11-enoyl-[acyl-carrier protein] (n-C18:1) + Phosphate -> Acyl carrier protein + Octadecanoyl-phosphate (n-C18:1) in the cytosol. Acyl-(acyl carrier protein):phosphate acyltransferase (C18:1), encoded by WP_079577992.1.
- Glycerol 3-phosphate + Octadecanoyl-phosphate (n-C18:1) -> 1-octadec-11-enoyl-sn-glycerol 3-phosphate + H+ + Phosphate in the cytosol. Acyl-phosphate:glycerol-3-phosphate acyltransferase (C18:1), encoded by WP_079580031.1.
- 1-octadec-11-enoyl-sn-glycerol 3-phosphate + Cis-octadec-11-enoyl-[acyl-carrier protein] (n-C18:1) -> Acyl carrier protein + 1,2-dioctadec-11-enoyl-sn-glycerol 3-phosphate in the cytosol. 1-octadec-7-enoyl-sn-glycerol 3-phosphate O-acyltransferase (n-C18:1) (EC 2.3.1.51), encoded by WP_079580206.1.
- CTP + H+ + 1,2-dioctadec-11-enoyl-sn-glycerol 3-phosphate -> CDP-1,2-dioctadec-11-enoylglycerol + Diphosphate in the cytosol. CDP-diacylglycerol synthetase (n-C18:1) (EC 2.7.7.41), encoded by WP_079580028.1.
- CDP-1,2-dioctadec-11-enoylglycerol + Glycerol 3-phosphate -> CMP + H+ + Phosphatidylglycerophosphate (dioctadec-11-enoyl, n-C18:1) in the cytosol. Phosphatidylglycerol synthase (n-C18:1) (EC 2.7.8.5), no gene assigned.
- CDP-1,2-dioctadec-11-enoylglycerol + L-Serine -> CMP + H+ + Phosphatidylserine (dioctadec-11-enoyl, n-C18:1) in the cytosol. Phosphatidylserine syntase (n-C18:1) (EC 2.7.8.8), no gene assigned.
- H+ + Phosphatidylserine (dioctadec-11-enoyl, n-C18:1) -> CO2 + Phosphatidylethanolamine (dioctadec-11-enoyl, n-C18:1) in the cytosol. Phosphatidylserine decarboxylase (n-C18:1) (EC 4.1.1.65), no gene assigned.
- H2O + 1,2-dioctadec-11-enoyl-sn-glycerol 3-phosphate -> 1,2-Diacyl-sn-glycerol (dioctadec-11-enoyl, n-C18:1) + Phosphate in the cytosol. Phosphatidate phosphatase (n-C18:1), no gene assigned.
- 1,2-Diacyl-sn-glycerol (dioctadec-11-enoyl, n-C18:1) + ATP -> ADP + H+ + 1,2-dioctadec-11-enoyl-sn-glycerol 3-phosphate in the cytosol. Diacylglycerol kinase (n-C18:1), encoded by WP_079578536.1 or WP_079580098.1.
- 1,2-Diacyl-sn-glycerol (dihexadecanoyl, n-C16:0) + ATP -> ADP + H+ + 1,2-dihexadecanoyl-sn-glycerol 3-phosphate in the cytosol. Diacylglycerol kinase (n-C16:0) (EC 2.7.1.107), encoded by WP_079578536.1 or WP_079580098.1.
- Dodecanoyl-ACP (n-C12:0ACP) + Glycerol 3-phosphate -> 1-dodecanoyl-sn-glycerol 3-phosphate + Acyl carrier protein in the cytosol. Glycerol-3-phosphate acyltransferase (C12:0) (EC 2.3.1.15), encoded by WP_079577992.1.
- Glycerol 3-phosphate + Myristoyl-ACP (n-C14:0ACP) -> 1-tetradecanoyl-sn-glycerol 3-phosphate + Acyl carrier protein in the cytosol. Glycerol-3-phosphate acyltransferase (C14:0) (EC 2.3.1.15), encoded by WP_079577992.1.
- Glycerol 3-phosphate + Palmitoyl-ACP (n-C16:0ACP) -> 1-hexadecanoyl-sn-glycerol 3-phosphate + Acyl carrier protein in the cytosol. Glycerol-3-phosphate acyltransferase (C16:0) (EC 2.3.1.15), encoded by WP_079577992.1.
- Glycerol 3-phosphate + Cis-hexadec-9-enoyl-[acyl-carrier protein] (n-C16:1) -> 1-hexadec-9-enoyl-sn-glycerol 3-phosphate + Acyl carrier protein in the cytosol. Glycerol-3-phosphate acyltransferase (C16:1) (EC 2.3.1.15), encoded by WP_079577992.1.
- Glycerol 3-phosphate + Octadecanoyl-ACP (n-C18:0ACP) -> 1-octadecanoyl-sn-glycerol 3-phosphate + Acyl carrier protein in the cytosol. Glycerol-3-phosphate acyltransferase (C18:0) (EC 2.3.1.15), encoded by WP_079577992.1.
- Glycerol 3-phosphate + Cis-octadec-11-enoyl-[acyl-carrier protein] (n-C18:1) -> 1-octadec-11-enoyl-sn-glycerol 3-phosphate + Acyl carrier protein in the cytosol. Glycerol-3-phosphate acyltransferase (C18:1) (EC 2.3.1.15), encoded by WP_079577992.1.
- Glycerol 3-phosphate + Nicotinamide adenine dinucleotide <-> Dihydroxyacetone phosphate + H+ + Nicotinamide adenine dinucleotide - reduced in the cytosol. Glycerol-3-phosphate dehydrogenase (NAD) (EC 1.1.1.94), encoded by WP_079578038.1 or WP_079578125.1.
- H2O + Phosphatidylglycerophosphate (didodecanoyl, n-C12:0) -> Phosphatidylglycerol (didodecanoyl, n-C12:0) + Phosphate in the periplasm. Phosphatidylglycerol phosphate phosphatase (periplasm, n-C14:0) (EC 3.1.3.27), no gene assigned.
- H2O + Phosphatidylglycerol (didodecanoyl, n-C12:0) -> 2-Acyl-sn-glycero-3-phosphoglycerol (n-C12:0) + Dodecanoate (n-C12:0) + H+ in the periplasm. Phospholipase A1 (phosphatidylglycerol, n-C12:0) (periplasm), encoded by WP_079578597.1.
- H2O + Phosphatidylglycerol (didodecanoyl, n-C12:0) -> 1-Acyl-sn-glycero-3-phosphoglycerol (n-C12:0) + Dodecanoate (n-C12:0) + H+ in the periplasm. Phospholipase A2 (phosphatidylglycerol, n-C12:0) (periplasm), encoded by WP_079578597.1.
- 1-Acyl-sn-glycero-3-phosphoglycerol (n-C12:0) + H2O -> Dodecanoate (n-C12:0) + Glycerophosphoglycerol + H+ in the periplasm. Lysophospholipase L1 (2-acylglycerophosphoglycerol, n-C12:0) (periplasm), encoded by WP_079577486.1.
- Glycerophosphoglycerol + H2O -> Glycerol + Glycerol 3-phosphate + H+ in the periplasm. Glycerophosphodiester phosphodiesterase (Glycerophosphoglycerol) (EC 3.1.4.46), no gene assigned.
- H2O + Phosphatidylglycerophosphate (ditetradecanoyl, n-C14:0) -> Phosphatidylglycerol (ditetradecanoyl, n-C14:0) + Phosphate in the periplasm. Phosphatidylglycerol phosphate phosphatase (periplasm, n-C14:0), no gene assigned.
- H2O + Phosphatidylglycerol (ditetradecanoyl, n-C14:0) -> 2-Acyl-sn-glycero-3-phosphoglycerol (n-C14:0) + H+ + Tetradecanoate (n-C14:0) in the periplasm. Phospholipase A1 (phosphatidylglycerol, n-C14:0) (periplasm), encoded by WP_079578597.1.
- H2O + Phosphatidylglycerol (ditetradecanoyl, n-C14:0) -> 1-Acyl-sn-glycero-3-phosphoglycerol (n-C14:0) + H+ + Tetradecanoate (n-C14:0) in the periplasm. Phospholipase A2 (phosphatidylglycerol, n-C14:0) (periplasm), encoded by WP_079578597.1.
- 1-Acyl-sn-glycero-3-phosphoglycerol (n-C14:0) + H2O -> Glycerophosphoglycerol + H+ + Tetradecanoate (n-C14:0) in the periplasm. Lysophospholipase L1 (2-acylglycerophosphoglycerol, n-C14:0) (periplasm), encoded by WP_079577486.1.
- H2O + Phosphatidylglycerophosphate (ditetradec-7-enoyl, n-C14:1) -> Phosphatidylglycerol (ditetradec-7-enoyl, n-C14:1) + Phosphate in the periplasm. Phosphatidylglycerol phosphate phosphatase (periplasm, n-C14:1), no gene assigned.
- H2O + Phosphatidylglycerol (ditetradec-7-enoyl, n-C14:1) -> 2-Acyl-sn-glycero-3-phosphoglycerol (n-C14:1) + H+ + Tetradecenoate (n-C14:1) in the periplasm. Phospholipase A1 (phosphatidylglycerol, n-C14:1) (periplasm), encoded by WP_079578597.1.
- H2O + Phosphatidylglycerol (ditetradec-7-enoyl, n-C14:1) -> 1-Acyl-sn-glycero-3-phosphoglycerol (n-C14:1) + H+ + Tetradecenoate (n-C14:1) in the periplasm. Phospholipase A2 (phosphatidylglycerol, n-C14:1) (periplasm), encoded by WP_079578597.1.
- 1-Acyl-sn-glycero-3-phosphoglycerol (n-C14:1) + H2O -> Glycerophosphoglycerol + H+ + Tetradecenoate (n-C14:1) in the periplasm. Lysophospholipase L1 (2-acylglycerophosphoglycerol, n-C14:1) (periplasm), encoded by WP_079577486.1.
- H2O + Phosphatidylglycerophosphate (dihexadecanoyl, n-C16:0) -> Phosphatidylglycerol (dihexadecanoyl, n-C16:0) + Phosphate in the periplasm. Phosphatidylglycerol phosphate phosphatase (periplasm, n-C16:0) (EC 3.1.3.27), no gene assigned.
- H2O + Phosphatidylglycerol (dihexadecanoyl, n-C16:0) -> 2-Acyl-sn-glycero-3-phosphoglycerol (n-C16:0) + H+ + Hexadecanoate (n-C16:0) in the periplasm. Phospholipase A1 (phosphatidylglycerol, n-C16:0) (periplasm), encoded by WP_079578597.1.
- H2O + Phosphatidylglycerol (dihexadecanoyl, n-C16:0) -> 1-Acyl-sn-glycero-3-phosphoglycerol (n-C16:0) + H+ + Hexadecanoate (n-C16:0) in the periplasm. Phospholipase A2 (phosphatidylglycerol, n-C16:0) (periplasm), encoded by WP_079578597.1.
- 1-Acyl-sn-glycero-3-phosphoglycerol (n-C16:0) + H2O -> Glycerophosphoglycerol + H+ + Hexadecanoate (n-C16:0) in the periplasm. Lysophospholipase L1 (2-acylglycerophosphoglycerol, n-C16:0) (periplasm), encoded by WP_079577486.1.
- H2O + Phosphatidylglycerophosphate (dihexadec-9-enoyl, n-C16:1) -> Phosphatidylglycerol (dihexadec-9-enoyl, n-C16:1) + Phosphate in the periplasm. Phosphatidylglycerol phosphate phosphatase (periplasm, n-C16:1) (EC 3.1.3.27), no gene assigned.
- H2O + Phosphatidylglycerol (dihexadec-9-enoyl, n-C16:1) -> 2-Acyl-sn-glycero-3-phosphoglycerol (n-C16:1) + H+ + Hexadecenoate (n-C16:1) in the periplasm. Phospholipase A1 (phosphatidylglycerol, n-C16:1) (periplasm), encoded by WP_079578597.1.
- H2O + Phosphatidylglycerol (dihexadec-9-enoyl, n-C16:1) -> 1-Acyl-sn-glycero-3-phosphoglycerol (n-C16:1) + H+ + Hexadecenoate (n-C16:1) in the periplasm. Phospholipase A2 (phosphatidylglycerol, n-C16:1) (periplasm), encoded by WP_079578597.1.
- 1-Acyl-sn-glycero-3-phosphoglycerol (n-C16:1) + H2O -> Glycerophosphoglycerol + H+ + Hexadecenoate (n-C16:1) in the periplasm. Lysophospholipase L1 (2-acylglycerophosphoglycerol, n-C16:1) (periplasm), encoded by WP_079577486.1.
- H2O + Phosphatidylglycerophosphate (dioctadecanoyl, n-C18:0) -> Phosphatidylglycerol (dioctadecanoyl, n-C18:0) + Phosphate in the periplasm. Phosphatidylglycerol phosphate phosphatase (periplasm, n-C18:0) (EC 3.1.3.27), no gene assigned.
- H2O + Phosphatidylglycerol (dioctadecanoyl, n-C18:0) -> 2-Acyl-sn-glycero-3-phosphoglycerol (n-C18:0) + H+ + Octadecanoate (n-C18:0) in the periplasm. Phospholipase A1 (phosphatidylglycerol, n-C18:0) (periplasm), encoded by WP_079578597.1.
- H2O + Phosphatidylglycerol (dioctadecanoyl, n-C18:0) -> 1-Acyl-sn-glycero-3-phosphoglycerol (n-C18:0) + H+ + Octadecanoate (n-C18:0) in the periplasm. Phospholipase A2 (phosphatidylglycerol, n-C18:0) (periplasm), encoded by WP_079578597.1.
- 1-Acyl-sn-glycero-3-phosphoglycerol (n-C18:0) + H2O -> Glycerophosphoglycerol + H+ + Octadecanoate (n-C18:0) in the periplasm. Lysophospholipase L1 (2-acylglycerophosphoglycerol, n-C18:0) (periplasm), encoded by WP_079577486.1.
- H2O + Phosphatidylglycerophosphate (dioctadec-11-enoyl, n-C18:1) -> Phosphatidylglycerol (dioctadec-11-enoyl, n-C18:1) + Phosphate in the periplasm. Phosphatidylglycerol phosphate phosphatase (periplasm, n-C18:1) (EC 3.1.3.27), no gene assigned.
- H2O + Phosphatidylglycerol (dioctadec-11-enoyl, n-C18:1) -> 2-Acyl-sn-glycero-3-phosphoglycerol (n-C18:1) + H+ + Octadecenoate (n-C18:1) in the periplasm. Phospholipase A1 (phosphatidylglycerol, n-C18:1) (periplasm), encoded by WP_079578597.1.
- H2O + Phosphatidylglycerol (dioctadec-11-enoyl, n-C18:1) -> 1-Acyl-sn-glycero-3-phosphoglycerol (n-C18:1) + H+ + Octadecenoate (n-C18:1) in the periplasm. Phospholipase A2 (phosphatidylglycerol, n-C18:1) (periplasm), encoded by WP_079578597.1.
- 1-Acyl-sn-glycero-3-phosphoglycerol (n-C18:1) + H2O -> Glycerophosphoglycerol + H+ + Octadecenoate (n-C18:1) in the periplasm. Lysophospholipase L1 (2-acylglycerophosphoglycerol, n-C18:1) (periplasm), encoded by WP_079577486.1.
- H2O + Phosphatidylethanolamine (didodecanoyl, n-C12:0) -> 2-Acyl-sn-glycero-3-phosphoethanolamine (n-C12:0) + Dodecanoate (n-C12:0) + H+ in the periplasm. Phospholipase A1 (phosphatidylethanolamine, n-C12:0) (periplasm), encoded by WP_079578597.1.
- H2O + Phosphatidylethanolamine (ditetradecanoyl, n-C14:0) -> 2-Acyl-sn-glycero-3-phosphoethanolamine (n-C14:0) + H+ + Tetradecanoate (n-C14:0) in the periplasm. Phospholipase A1 (phosphatidylethanolamine, n-C14:0) (periplasm), encoded by WP_079578597.1.
- H2O + Phosphatidylethanolamine (ditetradec-7-enoyl, n-C14:1) -> 2-Acyl-sn-glycero-3-phosphoethanolamine (n-C14:1) + H+ + Tetradecenoate (n-C14:1) in the periplasm. Phospholipase A1 (phosphatidylethanolamine, n-C14:1) (periplasm), encoded by WP_079578597.1.
- H2O + Phosphatidylethanolamine (dihexadecanoyl, n-C16:0) -> 2-Acyl-sn-glycero-3-phosphoethanolamine (n-C16:0) + H+ + Hexadecanoate (n-C16:0) in the periplasm. Phospholipase A1 (phosphatidylethanolamine, n-C16:0) (periplasm) (EC 3.1.1.32), encoded by WP_079578597.1.
- H2O + Phosphatidylethanolamine (dihexadec-9enoyl, n-C16:1) -> 2-Acyl-sn-glycero-3-phosphoethanolamine (n-C16:1) + H+ + Hexadecenoate (n-C16:1) in the periplasm. Phospholipase A1 (phosphatidylethanolamine, n-C16:1) (periplasm), encoded by WP_079578597.1.
- H2O + Phosphatidylethanolamine (dioctadecanoyl, n-C18:0) -> 2-Acyl-sn-glycero-3-phosphoethanolamine (n-C18:0) + H+ + Octadecanoate (n-C18:0) in the periplasm. Phospholipase A1 (phosphatidylethanolamine, n-C18:0) (periplasm) (EC 3.1.1.32), encoded by WP_079578597.1.
- H2O + Phosphatidylethanolamine (dioctadec-11-enoyl, n-C18:1) -> 2-Acyl-sn-glycero-3-phosphoethanolamine (n-C18:1) + H+ + Octadecenoate (n-C18:1) in the periplasm. Phospholipase A1 (phosphatidylethanolamine, n-C18:1) (periplasm), encoded by WP_079578597.1.
- H2O + 1,2-didodecanoyl-sn-glycerol 3-phosphate -> 1-dodecanoyl-sn-glycerol 3-phosphate + Dodecanoate (n-C12:0) + H+ in the periplasm. Phospholipase A2 (phosphatidate, n-C12:0) (periplasm) (EC 3.1.1.4), encoded by WP_079578597.1.
- 1-dodecanoyl-sn-glycerol 3-phosphate + H2O -> Dodecanoate (n-C12:0) + Glycerol 3-phosphate + H+ in the periplasm. Lysophospholipase L1 (2-acylglycerophosphotidate, n-C12:0) (periplasm) (EC 3.1.1.5), encoded by WP_079577486.1.
- H2O + 1,2-ditetradecanoyl-sn-glycerol 3-phosphate -> 1-tetradecanoyl-sn-glycerol 3-phosphate + H+ + Tetradecanoate (n-C14:0) in the periplasm. Phospholipase A2 (phosphatidate, n-C14:0) (periplasm) (EC 3.1.1.4), encoded by WP_079578597.1.
- 1-tetradecanoyl-sn-glycerol 3-phosphate + H2O -> Glycerol 3-phosphate + H+ + Tetradecanoate (n-C14:0) in the periplasm. Lysophospholipase L1 (2-acylglycerophosphotidate, n-C14:0) (periplasm) (EC 3.1.1.5), encoded by WP_079577486.1.
- H2O + 1,2-ditetradec-7-enoyl-sn-glycerol 3-phosphate -> 1-tetradec-7-enoyl-sn-glycerol 3-phosphate + H+ + Tetradecenoate (n-C14:1) in the periplasm. Phospholipase A2 (phosphatidate, n-C14:1) (periplasm) (EC 3.1.1.4), encoded by WP_079578597.1.
- 1-tetradec-7-enoyl-sn-glycerol 3-phosphate + H2O -> Glycerol 3-phosphate + H+ + Tetradecenoate (n-C14:1) in the periplasm. Lysophospholipase L1 (2-acylglycerophosphotidate, n-C14:1) (periplasm) (EC 3.1.1.5), encoded by WP_079577486.1.
- H2O + 1,2-dihexadecanoyl-sn-glycerol 3-phosphate -> 1-hexadecanoyl-sn-glycerol 3-phosphate + H+ + Hexadecanoate (n-C16:0) in the periplasm. Phospholipase A2 (phosphatidate, n-C16:0) (periplasm) (EC 3.1.1.4), encoded by WP_079578597.1.
- 1-hexadecanoyl-sn-glycerol 3-phosphate + H2O -> Glycerol 3-phosphate + H+ + Hexadecanoate (n-C16:0) in the periplasm. Lysophospholipase L1 (2-acylglycerophosphotidate, n-C16:0) (periplasm) (EC 3.1.1.5), encoded by WP_079577486.1.
- H2O + 1,2-dihexadec-9-enoyl-sn-glycerol 3-phosphate -> 1-hexadec-9-enoyl-sn-glycerol 3-phosphate + H+ + Hexadecenoate (n-C16:1) in the periplasm. Phospholipase A2 (phosphatidate, n-C16:1) (periplasm), encoded by WP_079578597.1.
- 1-hexadec-9-enoyl-sn-glycerol 3-phosphate + H2O -> Glycerol 3-phosphate + H+ + Hexadecenoate (n-C16:1) in the periplasm. Lysophospholipase L1 (2-acylglycerophosphotidate, n-C16:1) (periplasm), encoded by WP_079577486.1.
- H2O + 1,2-dioctadecanoyl-sn-glycerol 3-phosphate -> 1-octadecanoyl-sn-glycerol 3-phosphate + H+ + Octadecanoate (n-C18:0) in the periplasm. Phospholipase A2 (phosphatidate, n-C18:0) (periplasm) (EC 3.1.1.4), encoded by WP_079578597.1.
- 1-octadecanoyl-sn-glycerol 3-phosphate + H2O -> Glycerol 3-phosphate + H+ + Octadecanoate (n-C18:0) in the periplasm. Lysophospholipase L1 (2-acylglycerophosphotidate, n-C18:0) (periplasm) (EC 3.1.1.5), encoded by WP_079577486.1.
- H2O + 1,2-dioctadec-11-enoyl-sn-glycerol 3-phosphate -> 1-octadec-11-enoyl-sn-glycerol 3-phosphate + H+ + Octadecenoate (n-C18:1) in the periplasm. Phospholipase A2 (phosphatidate, n-C18:1) (periplasm), encoded by WP_079578597.1.
- 1-octadec-11-enoyl-sn-glycerol 3-phosphate + H2O -> Glycerol 3-phosphate + H+ + Octadecenoate (n-C18:1) in the periplasm. Lysophospholipase L1 (2-acylglycerophosphotidate, n-C18:1) (periplasm), encoded by WP_079577486.1.
- H2O + Phosphatidylethanolamine (didodecanoyl, n-C12:0) -> 1-Acyl-sn-glycero-3-phosphoethanolamine (n-C12:0) + Dodecanoate (n-C12:0) + H+ in the periplasm. Phospholipase A2 (phosphatidylethanolamine, n-C12:0) (periplasm), encoded by WP_079578597.1.
- 1-Acyl-sn-glycero-3-phosphoethanolamine (n-C12:0) + H2O -> Dodecanoate (n-C12:0) + Sn-Glycero-3-phosphoethanolamine + H+ in the periplasm. Lysophospholipase L1 (2-acylglycerophosphoethanolamine, n-C12:0) (periplasm), encoded by WP_079577486.1.
- H2O + Phosphatidylethanolamine (ditetradecanoyl, n-C14:0) -> 1-Acyl-sn-glycero-3-phosphoethanolamine (n-C14:0) + H+ + Tetradecanoate (n-C14:0) in the periplasm. Phospholipase A2 (phosphatidylethanolamine, n-C14:0) (periplasm), encoded by WP_079578597.1.
- 1-Acyl-sn-glycero-3-phosphoethanolamine (n-C14:0) + H2O -> Sn-Glycero-3-phosphoethanolamine + H+ + Tetradecanoate (n-C14:0) in the periplasm. Lysophospholipase L1 (2-acylglycerophosphoethanolamine, n-C14:0) (periplasm), encoded by WP_079577486.1.
- H2O + Phosphatidylethanolamine (ditetradec-7-enoyl, n-C14:1) -> 1-Acyl-sn-glycero-3-phosphoethanolamine (n-C14:1) + H+ + Tetradecenoate (n-C14:1) in the periplasm. Phospholipase A2 (phosphatidylethanolamine, n-C14:1) (periplasm), encoded by WP_079578597.1.
- 1-Acyl-sn-glycero-3-phosphoethanolamine (n-C14:1) + H2O -> Sn-Glycero-3-phosphoethanolamine + H+ + Tetradecenoate (n-C14:1) in the periplasm. Lysophospholipase L1 (2-acylglycerophosphoethanolamine, n-C14:1) (periplasm), encoded by WP_079577486.1.
- H2O + Phosphatidylethanolamine (dihexadecanoyl, n-C16:0) -> 1-Acyl-sn-glycero-3-phosphoethanolamine (n-C16:0) + H+ + Hexadecanoate (n-C16:0) in the periplasm. Phospholipase A2 (phosphatidylethanolamine, n-C16:0) (periplasm), encoded by WP_079578597.1.
- 1-Acyl-sn-glycero-3-phosphoethanolamine (n-C16:0) + H2O -> Sn-Glycero-3-phosphoethanolamine + H+ + Hexadecanoate (n-C16:0) in the periplasm. Lysophospholipase L1 (2-acylglycerophosphoethanolamine, n-C16:0) (periplasm), encoded by WP_079577486.1.
- H2O + Phosphatidylethanolamine (dihexadec-9enoyl, n-C16:1) -> 1-Acyl-sn-glycero-3-phosphoethanolamine (n-C16:1) + H+ + Hexadecenoate (n-C16:1) in the periplasm. Phospholipase A2 (phosphatidylethanolamine, n-C16:1) (periplasm), encoded by WP_079578597.1.
- 1-Acyl-sn-glycero-3-phosphoethanolamine (n-C16:1) + H2O -> Sn-Glycero-3-phosphoethanolamine + H+ + Hexadecenoate (n-C16:1) in the periplasm. Lysophospholipase L1 (2-acylglycerophosphoethanolamine, n-C16:1) (periplasm), encoded by WP_079577486.1.
- H2O + Phosphatidylethanolamine (dioctadecanoyl, n-C18:0) -> 1-Acyl-sn-glycero-3-phosphoethanolamine (n-C18:0) + H+ + Octadecanoate (n-C18:0) in the periplasm. Phospholipase A2 (phosphatidylethanolamine, n-C18:0) (periplasm), encoded by WP_079578597.1.
- 1-Acyl-sn-glycero-3-phosphoethanolamine (n-C18:0) + H2O -> Sn-Glycero-3-phosphoethanolamine + H+ + Octadecanoate (n-C18:0) in the periplasm. Lysophospholipase L1 (2-acylglycerophosphoethanolamine, n-C18:0) (periplasm), encoded by WP_079577486.1.
- H2O + Phosphatidylethanolamine (dioctadec-11-enoyl, n-C18:1) -> 1-Acyl-sn-glycero-3-phosphoethanolamine (n-C18:1) + H+ + Octadecenoate (n-C18:1) in the periplasm. Phospholipase A2 (phosphatidylethanolamine, n-C18:1) (periplasm), encoded by WP_079578597.1.
- 1-Acyl-sn-glycero-3-phosphoethanolamine (n-C18:1) + H2O -> Sn-Glycero-3-phosphoethanolamine + H+ + Octadecenoate (n-C18:1) in the periplasm. Lysophospholipase L1 (2-acylglycerophosphoethanolamine, n-C18:1) (periplasm), encoded by WP_079577486.1.
- 5 H+ + 3 Nicotinamide adenine dinucleotide - reduced + Sulfite -> 3 H2O + Hydrogen sulfide + 3 Nicotinamide adenine dinucleotide in the cytosol. Sulfite reductase, no gene assigned.